FMN biosynthesis in Parasedimentitalea marina

Class: Cofactor biosynthesis. Proteins placed by automatic annotation (unreviewed entries).

Sub-pathway: FMN from riboflavin (ATP route)
Step 1 of 1: riboflavin kinase (EC 2.7.1.26); FAD synthase (EC 2.7.7.2). Genes: EBB79_16230 (A0A3T0N5I3)
  riboflavin + ATP = FMN + ADP + H(+) [RHEA:14357]
  FMN + ATP + H(+) = FAD + diphosphate [RHEA:17237]
